Solute transport > channels > VIC superfamily
Marchantia polymorpha, MapMan bin assignment (MapMan store resource 538)

Identifier: 24.3.2
Parent bin: Solute transport > channels
Child terms with annotated genes: Solute transport > channels > VIC superfamily > voltage-gated calcium cation channel (TPC) (3); Solute transport > channels > VIC superfamily > voltage-gated potassium cation channel (AKT/SKOR/GORK) (2); Solute transport > channels > VIC superfamily > voltage-gated potassium cation channel (TPK/KCO) (2); Solute transport > channels > VIC superfamily > cyclic nucleotide-gated cation channel (CNGC) (5); Solute transport > channels > VIC superfamily > cation channel (DMI1) (2)

Solute transport > channels > VIC superfamily > voltage-gated calcium cation channel (TPC) (3):
mapoly0002s0274, mapoly0050s0061, mapoly0062s0036

Solute transport > channels > VIC superfamily > voltage-gated potassium cation channel (AKT/SKOR/GORK) (2):
mapoly0031s0150, mapoly0010s0181

Solute transport > channels > VIC superfamily > voltage-gated potassium cation channel (TPK/KCO) (2):
mapoly0061s0102, mapoly0066s0114

Solute transport > channels > VIC superfamily > cyclic nucleotide-gated cation channel (CNGC) (5):
- mapoly0004s0205
- mapoly0011s0149
- mapoly0044s0062
- mapoly0052s0012
- mapoly0127s0006

Solute transport > channels > VIC superfamily > cation channel (DMI1) (2):
- mapoly0024s0089
- mapoly0173s0003
